One subsystem of phaeogem Pylaiella littoralis, a genome-scale metabolic model of Pylaiella littoralis: 5 reactions and 12 genes.

- a (C18)-phytoceramide + dioxygen + 2 a ferrocytochrome b5 + 2 H+ -> an (8E)-4-hydroxysphing-8-enine ceramide + 2 a ferricytochrome b5 + 2 H2O in the cytosol. ceramide II desaturase, encoded by P_littoralis_Contig543_5_1.
- palmitoyl-CoA + L-serine + H+ -> 3-dehydrosphinganine + CO2 + coenzyme A in the cytosol. Palmitoyl-CoA:L-serine C-palmitoyltransferase (decarboxylating), encoded by (P_littoralis_Contig44_135_6) or (P_littoralis_Contig90_65_2) or (P_littoralis_Contig457_17_1 and P_littoralis_Contig12_206_1).
- 3-dehydrosphinganine + NADPH + H+ -> sphinganine + NADP+ in the cytosol. Sphinganine:NADP+ 3-oxidoreductase, encoded by (P_littoralis_Contig549_13_1) or (P_littoralis_Contig94_80_2) or (P_littoralis_Contig94_91_2).
- an acyl-CoA + sphinganine -> a dihydroceramide + coenzyme A + H+ in the cytosol. RXN-7792, encoded by (P_littoralis_Contig64_159_3) or (P_littoralis_Contig47_126_1).
- sphinganine + ATP -> H+ + sphinganine 1-phosphate + ADP in the cytosol. ATP:sphinganine 1-phosphotransferase, encoded by (P_littoralis_Contig110_63_1) or (P_littoralis_Contig12_91_3).

Genes: P_littoralis_Contig549_13_1, P_littoralis_Contig94_80_2, P_littoralis_Contig94_91_2, P_littoralis_Contig64_159_3, P_littoralis_Contig47_126_1, P_littoralis_Contig543_5_1, P_littoralis_Contig44_135_6, P_littoralis_Contig90_65_2, P_littoralis_Contig457_17_1, P_littoralis_Contig12_206_1, P_littoralis_Contig110_63_1, P_littoralis_Contig12_91_3

Subsystem: sphingolipid biosynthesis (plants)